UMP biosynthesis via salvage pathway in Porphyromonas uenonis 60-3

Class: Pyrimidine metabolism. Proteins placed by automatic annotation (unreviewed entries).

Sub-pathway: UMP from uridine
Step 1 of 1: uridine/cytidine kinase (EC 2.7.1.48). Genes: udk (PORUE0001_1138, C2MAQ8)
  cytidine + ATP = CMP + ADP + H(+) [RHEA:24674]
  uridine + ATP = UMP + ADP + H(+) [RHEA:16825]
